Organism: Paraburkholderia phytofirmans PsJN. Proteins placed by automatic annotation (unreviewed entries).

Member: anhydro-N-acetylmuramic acid kinase (EC 2.7.1.170). Genes: anmK (Bphyt_3351, B2SYK7)
  1,6-anhydro-N-acetyl-beta-muramate + ATP + H2O = N-acetyl-D-muramate 6-phosphate + ADP + H(+) [RHEA:24952]
Member: UDP-N-acetylmuramate L-alanyl-gamma-D-glutamyl-meso-2,6-diaminoheptanedioate ligase (EC 6.3.2.45). Genes: mpl (Bphyt_3422, B2SYS7)
  UDP-N-acetyl-alpha-D-muramate + L-alanyl-gamma-D-glutamyl-meso-2,6-diaminopimelate + ATP = UDP-N-acetyl-alpha-D-muramoyl-L-alanyl-gamma-D-glutamyl-meso-2,6-diaminopimelate + ADP + phosphate + H(+) [RHEA:29563]
Other members. Genes: nagZ (Bphyt_2894, B2SZV0)

Pathway: peptidoglycan recycling (cell wall biogenesis) in Paraburkholderia phytofirmans PsJN.
